Organism: Amycolatopsis camponoti. Proteins placed by automatic annotation (unreviewed entries).

Sub-pathway: 5-aminolevulinate from L-glutamyl-tRNA(Glu)
Step 1 of 2: glutamyl-tRNA reductase (EC 1.2.1.70). Genes: hemA (AA23TX_08909, A0A6I8M5G3)
  (S)-4-amino-5-oxopentanoate + tRNA(Glu) + NADP(+) = L-glutamyl-tRNA(Glu) + NADPH + H(+) [RHEA:12344]
Step 2 of 2: glutamate-1-semialdehyde 2,1-aminomutase (EC 5.4.3.8). Genes: hemL (AA23TX_08924, A0A6I8M5B6)
  (S)-4-amino-5-oxopentanoate = 5-aminolevulinate [RHEA:14265]

Sub-pathway: coproporphyrinogen-III from 5-aminolevulinate
Step 1 of 4: porphobilinogen synthase (EC 4.2.1.24). Genes: AA23TX_08915 (A0A6I8M0U3)
  2 5-aminolevulinate = porphobilinogen + 2 H2O + H(+) [RHEA:24064]
Step 4 of 4: uroporphyrinogen decarboxylase (EC 4.1.1.37). Genes: hemE (AA23TX_02093, A0A6I8LJI0)
  uroporphyrinogen III + 4 H(+) = coproporphyrinogen III + 4 CO2 [RHEA:19865]

Pathway: protoporphyrin-IX biosynthesis (porphyrin-containing compound metabolism) in Amycolatopsis camponoti.
